Organism: Aquilegia oxysepala
Source: MapMan bin assignment (PLAZA 5.0)

Genes assigned to this bin (1):
- Aqoxy2G02379

MapMan bin: Cellular respiration > glycolysis > cytosolic glycolysis > enolase
Identifier: 2.1.1.7
Parent bin: Cellular respiration > glycolysis > cytosolic glycolysis
